One subsystem of EMBL GEMs Amycolatopsis nigrescens CSC17Ta 90, a genome-scale metabolic model of Amycolatopsis nigrescens CSC17Ta 90: 45 reactions and 32 genes.
The model file names no subsystems; reactions are grouped by the subsystem or pathway that their identifiers have in BiGG, VMH, KEGG or MetaCyc, so a group may be only a fragment of its pathway.

- 4-Aminobutanoate [extracellular space] + H+ [extracellular space] <-> 4-Aminobutanoate [cytosol] + H+ [cytosol]. 4 aminobutyrate reversible transport in via proton symport, encoded by WP_051116620.1.
- Acetaldehyde [extracellular space] <-> Acetaldehyde [cytosol]. Acetaldehyde reversible transport, spontaneous (no gene).
- N-Acetylneuraminate [extracellular space] + H+ [extracellular space] -> N-Acetylneuraminate [cytosol] + H+ [cytosol]. N-acetylneuraminate proton symport, encoded by WP_026359954.1.
- 2-Oxoglutarate [extracellular space] + H+ [extracellular space] <-> 2-Oxoglutarate [cytosol] + H+ [cytosol]. 2 oxoglutarate reversible transport via symport, encoded by WP_020666277.1 or WP_084628411.1.
- L-Arginine [extracellular space] + H+ [extracellular space] -> L-Arginine [cytosol] + H+ [cytosol]. L arganine reversible transport via proton symport, encoded by WP_020668266.1 or WP_026359949.1.
- L-Arginine [extracellular space] <-> L-Arginine [cytosol]. ARGtiDF, encoded by WP_020666618.1.
- L-Aspartate [extracellular space] + 2 H+ [extracellular space] -> L-Aspartate [cytosol] + 2 H+ [cytosol]. Aspartate transport via proton symport (2 H), encoded by WP_020666469.1.
- Benzoate [extracellular space] <-> Benzoate [cytosol]. Benzoate transport (diffusion), spontaneous (no gene).
- ATP [cytosol] + 2 Calcium [cytosol] + H2O [cytosol] -> ADP [cytosol] + Phosphate [cytosol] + 2 Calcium [extracellular space] + H+ [extracellular space]. CAATPS, encoded by WP_020673027.1.
- CO2 [extracellular space] <-> CO2 [cytosol]. CO2 transporter via diffusion, spontaneous (no gene).
- Deoxyadenosine [extracellular space] + H+ [extracellular space] -> Deoxyadenosine [cytosol] + H+ [cytosol]. Deoxyadenosine transport in via proton symport, encoded by WP_020666081.1.
- H+ [extracellular space] + D-Lactate [extracellular space] <-> H+ [cytosol] + D-Lactate [cytosol]. D lactate transport via proton symport, encoded by WP_020671391.1.
- ATP [cytosol] + H2O [cytosol] + Deoxyribose [extracellular space] -> ADP [cytosol] + H+ [cytosol] + Phosphate [cytosol] + Deoxyribose [cytosol]. Deoxyribose transport via ABC system, no gene assigned.
- L-Fucose [extracellular space] + H+ [extracellular space] <-> L-Fucose [cytosol] + H+ [cytosol]. L-fucose transport via proton symport, no gene assigned.
- Fumarate [extracellular space] + 2 H+ [extracellular space] -> Fumarate [cytosol] + 2 H+ [cytosol]. Fumarate transport via proton symport (2 H), encoded by WP_020666469.1.
- D-Glucose [extracellular space] + H+ [extracellular space] -> D-Glucose [cytosol] + H+ [cytosol]. D-glucose transport in via proton symport, encoded by WP_020670832.1.
- D-Glyceraldehyde [extracellular space] <-> D-Glyceraldehyde [cytosol]. Glyceraldehyde facilitated diffusion, encoded by WP_020668183.1.
- Glycolate [extracellular space] + H+ [extracellular space] <-> Glycolate [cytosol] + H+ [cytosol]. Glycolate transport via proton symport, reversible, encoded by WP_020671391.1.
- Glycerol [cytosol] <-> Glycerol [extracellular space]. Glycerol transport via channel, encoded by WP_020668183.1.
- Glycine [extracellular space] + H+ [extracellular space] <-> Glycine [cytosol] + H+ [cytosol]. Glycine reversible transport via proton symport, encoded by WP_020667044.1 or WP_051116383.1.
- Guanosine [extracellular space] + H+ [extracellular space] -> Guanosine [cytosol] + H+ [cytosol]. Guanosine transport in via proton symport, encoded by WP_020666081.1.
- Guanine [extracellular space] + H+ [extracellular space] -> Guanine [cytosol] + H+ [cytosol]. Guanine reversible transport via proton symport, encoded by WP_020669986.1 or WP_026360976.1.
- H2O [extracellular space] <-> H2O [cytosol]. H2O transport via diffusion, spontaneous (no gene).
- Hydrogen sulfide [extracellular space] <-> Hydrogen sulfide [cytosol]. H2St, spontaneous (no gene).
- H+ [extracellular space] + Hypoxanthine [extracellular space] -> H+ [cytosol] + Hypoxanthine [cytosol]. Hypoxanthine reversible transport via proton symport, encoded by WP_020669986.1 or WP_026360976.1.
- H+ [extracellular space] + Potassium [extracellular space] -> H+ [cytosol] + Potassium [cytosol]. Potassium reversible transport  via proton symport, encoded by WP_020667660.1 or WP_020672066.1.
- H+ [extracellular space] + Lactose [extracellular space] <-> H+ [cytosol] + Lactose [cytosol]. Lactose transport via proton symport, no gene assigned.
- H+ [extracellular space] + L-Lactate [extracellular space] <-> H+ [cytosol] + L-Lactate [cytosol]. L lactate reversible transport via proton symport, encoded by WP_020671391.1 or WP_020671529.1.
- L-Lysine [extracellular space] <-> L-Lysine [cytosol]. LYStiDF, encoded by WP_020666618.1.
- 2 H+ [extracellular space] + L-Malate [extracellular space] -> 2 H+ [cytosol] + L-Malate [cytosol]. Malate transport via proton symport (2 H), encoded by WP_020666469.1.
- Sodium [cytosol] + H+ [extracellular space] -> H+ [cytosol] + Sodium [extracellular space]. Sodium proton antiporter  HNA is 11, encoded by WP_020674304.1 or WP_026360585.1.
- Ammonium [extracellular space] <-> Ammonium [cytosol]. Ammonia reversible transport, encoded by WP_020671246.1 (can also be spontaneous).
- Nitric oxide [extracellular space] <-> Nitric oxide [cytosol]. NO transport (diffusion), no gene assigned.
- O2 [extracellular space] <-> O2 [cytosol]. O2 transport  diffusion, spontaneous (no gene).
- H+ [extracellular space] + (R)-Pantothenate [extracellular space] <-> H+ [cytosol] + (R)-Pantothenate [cytosol]. Pantothenate reversible transport via proton symport, encoded by WP_020670981.1.
- H+ [extracellular space] + L-Proline [extracellular space] <-> H+ [cytosol] + L-Proline [cytosol]. L proline reversible transport via proton symport, encoded by WP_020670953.1 or WP_020671204.1 or WP_020671894.1 or WP_026360554.1 or WP_051116383.1.
- Sodium [extracellular space] + L-Proline [extracellular space] -> Sodium [cytosol] + L-Proline [cytosol]. Na+/Proline-L symporter, encoded by WP_020671894.1.
- H+ [extracellular space] + Pyruvate [extracellular space] <-> H+ [cytosol] + Pyruvate [cytosol]. Pyruvate transport in via proton symport, encoded by WP_020671529.1.
- Spermidine [cytosol] + H+ [extracellular space] -> H+ [cytosol] + Spermidine [extracellular space]. Spermidine transport out via proton antiport, encoded by WP_063713750.1.
- 2 H+ [extracellular space] + Succinate [extracellular space] -> 2 H+ [cytosol] + Succinate [cytosol]. Succinate transport via proton symport (2 H), encoded by WP_020666469.1.
- H+ [extracellular space] + Succinate [extracellular space] <-> H+ [cytosol] + Succinate [cytosol]. Succinate transport via proton symport, encoded by WP_020666469.1 or WP_020670071.1.
- Urea [extracellular space] <-> Urea [cytosol]. Urea transport via facilitate diffusion, encoded by WP_020668183.1 or WP_040406274.1.
- H+ [extracellular space] + Xanthosine [extracellular space] <-> H+ [cytosol] + Xanthosine [cytosol]. Xanthosine transport in via proton symport, encoded by WP_020666081.1.
- Ornithine [extracellular space] <-> Ornithine [cytosol]. Ornithine transport via diffusion, encoded by WP_020666618.1.
- Ornithine [cytosol] + Putrescine [extracellular space] <-> Putrescine [cytosol] + Ornithine [extracellular space]. Putrescine/ornithine antiporter, encoded by WP_026361330.1.

Genes: WP_051116620.1, WP_026359954.1, WP_020666277.1, WP_084628411.1, WP_020668266.1, WP_026359949.1, WP_020666618.1, WP_020666469.1, WP_020673027.1, WP_020666081.1, WP_020671391.1, WP_020670832.1, WP_020668183.1, WP_020667044.1, WP_051116383.1, WP_020669986.1, WP_026360976.1, WP_020667660.1, WP_020672066.1, WP_020671529.1, WP_020674304.1, WP_026360585.1, WP_020671246.1, WP_020670981.1, WP_020670953.1, WP_020671204.1, WP_020671894.1, WP_026360554.1, WP_026361330.1, WP_063713750.1, WP_020670071.1, WP_040406274.1

Subsystem: Transport, extracellular